Organism: Lonicera japonica
Source: MapMan bin assignment (PLAZA 5.0)

Genes assigned to this bin (2):
- Lj2A121T44
- Lj3A986G81

MapMan bin: Cell cycle organisation > cell cycle control > regulation > MuvB/DREAM regulatory complexes > E2F-DP dimer > component DPa/b
Identifier: 13.1.2.1.4.2
Parent bin: Cell cycle organisation > cell cycle control > regulation > MuvB/DREAM regulatory complexes > E2F-DP dimer
